# Vesicle trafficking > endocytic trafficking > ESCRT-mediated sorting > VPS4-VTA1 ESCRT-disassembly complex > regulatory component VTA1

Organism: Zea mays
Source: MapMan bin assignment (PLAZA 5.0)

Genes assigned to this bin (2):
- LOC100276474 (uncharacterized LOC100276474)
- LOC103638323 (protein HOMOLOG OF MAMMALIAN LYST-INTERACTING PROTEIN 5)

Identifier: 22.4.1.4.2
Parent bin: Vesicle trafficking > endocytic trafficking > ESCRT-mediated sorting > VPS4-VTA1 ESCRT-disassembly complex
